Biosynthesis of unsaturated fatty acids - Leptopilina heterotoma
KEGG pathway lht01040
Organism: Leptopilina heterotoma (Eukaryotes > Animals > Insects > Hymenoptera)
Derived from the reference map by orthology, which does not show that the pathway is active here.
Only part of this genome's gene assignments is listed here.
Class: Metabolism > Lipid metabolism

beta-Oxidation, peroxisome, VLCFA (module M00861, complete in this genome):
(1) (6Z,9Z,12Z,15Z,18Z,21Z)-Tetracosahexaenoyl-CoA => (2E,6Z,9Z,12Z,15Z,18Z,21Z)-Tetracosaheptaenoyl-CoA. (6Z,9Z,12Z,15Z,18Z,21Z)-Tetracosahexaenoyl-CoA + Oxygen <=> (2E,6Z,9Z,12Z,15Z,18Z,21Z)-Tetracosaheptaenoyl-CoA + Hydrogen peroxide (R07934, EC 1.3.3.6). Catalysed by acyl-CoA oxidase: ACOX1 (122501461), 122502115, 122502123, 122502124, 122502126, 122506167, 122509652.
(2) (2E,6Z,9Z,12Z,15Z,18Z,21Z)-Tetracosaheptaenoyl-CoA => (3R,6Z,9Z,12Z,15Z,18Z,21Z)-3-Hydroxytetracosahexaenoyl-CoA. (3R,6Z,9Z,12Z,15Z,18Z,21Z)-3-Hydroxytetracosahexaenoyl-CoA <=> (2E,6Z,9Z,12Z,15Z,18Z,21Z)-Tetracosaheptaenoyl-CoA + H2O (R07935, EC 4.2.1.119). Catalysed by (3R)-3-hydroxyacyl-CoA dehydrogenase / 3a,7a,12a-trihydroxy-5b-cholest-24-enoyl-CoA hydratase / enoyl-CoA hydratase 2: Mfe2 (122501071).
(3) (3R,6Z,9Z,12Z,15Z,18Z,21Z)-3-Hydroxytetracosahexaenoyl-CoA => (6Z,9Z,12Z,15Z,18Z,21Z)-3-Oxotetracosahexaenoyl-CoA. (3R,6Z,9Z,12Z,15Z,18Z,21Z)-3-Hydroxytetracosahexaenoyl-CoA + NAD+ <=> (6Z,9Z,12Z,15Z,18Z,21Z)-3-Oxotetracosahexaenoyl-CoA + NADH + H+ (R07936, EC 1.1.1.-). Catalysed by (3R)-3-hydroxyacyl-CoA dehydrogenase / 3a,7a,12a-trihydroxy-5b-cholest-24-enoyl-CoA hydratase / enoyl-CoA hydratase 2: Mfe2.
(4) (6Z,9Z,12Z,15Z,18Z,21Z)-3-Oxotetracosahexaenoyl-CoA => (4Z,7Z,10Z,13Z,16Z,19Z)-Docosahexaenoyl-CoA. (4Z,7Z,10Z,13Z,16Z,19Z)-Docosahexaenoyl-CoA + Acetyl-CoA <=> CoA + (6Z,9Z,12Z,15Z,18Z,21Z)-3-Oxotetracosahexaenoyl-CoA (R07937, EC 2.3.1.176). Catalysed by sterol carrier protein 2: ScpX (122501280).
(5) New starting compound: (6Z,9Z,12Z,15Z,18Z)-Tetracosapentaenoyl-CoA => (2E,6Z,9Z,12Z,15Z,18Z)-Tetracosahexaenoyl-CoA. (6Z,9Z,12Z,15Z,18Z)-Tetracosapentaenoyl-CoA + Oxygen <=> (2E,6Z,9Z,12Z,15Z,18Z)-Tetracosahexaenoyl-CoA + Hydrogen peroxide (R07950, EC 1.3.3.6). Catalysed by acyl-CoA oxidase: ACOX1, 122502115, 122502123, 122502124, 122502126, 122506167, 122509652.
(6) (2E,6Z,9Z,12Z,15Z,18Z)-Tetracosahexaenoyl-CoA => (3R,6Z,9Z,12Z,15Z,18Z)-3-Hydroxytetracosapentaenoyl-CoA. (3R,6Z,9Z,12Z,15Z,18Z)-3-Hydroxytetracosapentaenoyl-CoA <=> (2E,6Z,9Z,12Z,15Z,18Z)-Tetracosahexaenoyl-CoA + H2O (R07951, EC 4.2.1.119). Catalysed by (3R)-3-hydroxyacyl-CoA dehydrogenase / 3a,7a,12a-trihydroxy-5b-cholest-24-enoyl-CoA hydratase / enoyl-CoA hydratase 2: Mfe2.
(7) (3R,6Z,9Z,12Z,15Z,18Z)-3-Hydroxytetracosapentaenoyl-CoA => (6Z,9Z,12Z,15Z,18Z)-3-Oxotetracosapentaenoyl-CoA. (3R,6Z,9Z,12Z,15Z,18Z)-3-Hydroxytetracosapentaenoyl-CoA + NAD+ <=> (6Z,9Z,12Z,15Z,18Z)-3-Oxotetracosapentaenoyl-CoA + NADH + H+ (R07952, EC 1.1.1.-). Catalysed by (3R)-3-hydroxyacyl-CoA dehydrogenase / 3a,7a,12a-trihydroxy-5b-cholest-24-enoyl-CoA hydratase / enoyl-CoA hydratase 2: Mfe2.
(8) (6Z,9Z,12Z,15Z,18Z)-3-Oxotetracosapentaenoyl-CoA => (4Z,7Z,10Z,13Z,16Z)-Docosapentaenoyl-CoA. (4Z,7Z,10Z,13Z,16Z)-Docosapentaenoyl-CoA + Acetyl-CoA <=> CoA + (6Z,9Z,12Z,15Z,18Z)-3-Oxotetracosapentaenoyl-CoA (R07953, EC 2.3.1.176). Catalysed by sterol carrier protein 2: ScpX.

Further reactions:
* Palmitoyl-CoA => 3-Oxostearoyl-CoA + CO2 + CoA. Malonyl-CoA + Palmitoyl-CoA <=> 3-Oxostearoyl-CoA + CoA + CO2 (R07758, EC 2.3.1.199). Catalysed by elongation of very long chain fatty acids protein 6: Baldspot (122512608).
* 3-Oxostearoyl-CoA + NADPH + H+ => NADP+ + 3-Hydroxyoctadecanoyl-CoA. 3-Oxostearoyl-CoA + NADPH + H+ <=> 3-Hydroxyoctadecanoyl-CoA + NADP+ (R07759, EC 1.1.1.330). Catalysed by 17beta-estradiol 17-dehydrogenase / very-long-chain 3-oxoacyl-CoA reductase: spidey (122506160).
* 3-Hydroxyoctadecanoyl-CoA => (2E)-Octadecenoyl-CoA. 3-Hydroxyoctadecanoyl-CoA <=> (2E)-Octadecenoyl-CoA + H2O (R07760, EC 4.2.1.134). Catalysed by very-long-chain (3R)-3-hydroxyacyl-CoA dehydratase: Hacd2 (122498550), Hacd1 (122507700).
* NADPH + H+ + (2E)-Octadecenoyl-CoA => Stearoyl-CoA. (2E)-Octadecenoyl-CoA + NADPH + H+ <=> Stearoyl-CoA + NADP+ (R07761, EC 1.3.1.93). Catalysed by very-long-chain enoyl-CoA reductase: Sc2 (122509824).
* Stearoyl-CoA => Oleoyl-CoA. Stearoyl-CoA + 2 Ferrocytochrome b5 + Oxygen + 2 H+ <=> Oleoyl-CoA + 2 Ferricytochrome b5 + 2 H2O (R02222, EC 1.14.19.1). Catalysed by stearoyl-CoA desaturase (Delta-9 desaturase): 122500491, 122503146, 122503770, 122504241, 122504711, 122504712, 122504713, 122505186, 122505529, 122509050, 122509113, 122509137, 122509225, 122509228, 122509229, 122509237, 122512385, 122512388.
* Palmitoyl-CoA => Palmitoleoyl-CoA. Palmitoyl-CoA + 2 Ferrocytochrome b5 + Oxygen + 2 H+ <=> Palmitoleoyl-CoA + 2 Ferricytochrome b5 + 2 H2O (R12173, EC 1.14.19.1). Catalysed by stearoyl-CoA desaturase (Delta-9 desaturase): 122500491, 122503146, 122503770, 122504241, 122504711, 122504712, 122504713, 122505186, 122505529, 122509050, 122509113, 122509137, 122509225, 122509228, 122509229, 122509237, 122512385, 122512388.

Other genes on the map:
* 122511644: elongation of very long chain fatty acids protein 1-like [K10247; EC 2.3.1.199]
* 122508541: elongation of very long chain fatty acids protein-like isoform X1 [K10250; EC 2.3.1.199]
* 122508542: elongation of very long chain fatty acids protein AAEL008004 isoform X1 [K10250; EC 2.3.1.199]
* 122508543: elongation of very long chain fatty acids protein AAEL008004-like [K10250; EC 2.3.1.199]

Modules complete in this genome:
* Fatty acid elongation in endoplasmic reticulum (M00415)
* beta-Oxidation, peroxisome, VLCFA (M00861)
